# Cell cycle organisation

Organism: Selaginella moellendorffii
Source: MapMan bin assignment (PLAZA 5.0)

Cell cycle organisation > cell cycle control (46):
SMO116G0276, SMO116G0459, SMO118G0331, SMO133G0001, SMO134G0004, SMO134G0033, SMO134G0123, SMO137G0347, SMO137G0349, SMO141G0281, SMO143G0048, SMO143G0246, SMO143G0289, SMO145G0249, SMO147G0024, SMO171G0112, SMO196G0089, SMO196G0171, SMO196G0179, SMO196G0237, SMO201G0239, SMO203G0017, SMO203G0265, SMO228G0135, SMO239G0006,
SMO254G0004, SMO269G0010, SMO287G0022, SMO340G0302, SMO343G0023, SMO347G0214, SMO347G0358, SMO347G0553, SMO351G0492, SMO356G0285, SMO356G0328, SMO356G0704, SMO358G0262, SMO361G0471, SMO364G0238, SMO364G0359, SMO367G0159, SMO367G0337, SMO367G0440, SMO367G0761, SMO367G1055

Cell cycle organisation > DNA replication (81):
SMO361G0219, SMO347G0574, SMO254G0008, SMO232G0005, SMO351G0247, SMO116G0144, SMO358G0534, SMO340G0145, SMO339G0063, SMO165G0086, SMO119G0217, SMO361G0316, SMO200G0091, SMO271G0133, SMO118G0101, SMO115G0061, SMO143G0259, SMO114G0050, SMO134G0141, SMO147G0302, SMO203G0015, SMO147G0130, SMO254G0011, SMO172G0197, SMO351G0117,
SMO116G0201, SMO266G0075, SMO364G0709, SMO307G0064, SMO165G0160, SMO340G0120, SMO329G0082, SMO115G0028, SMO358G0240, SMO347G0133, SMO137G0008, SMO119G0329, SMO144G0026, SMO117G0352, SMO172G0020, SMO145G0037, SMO340G0235, SMO358G0036, SMO367G1186, SMO254G0007, SMO229G0008, SMO358G0615, SMO203G0218, SMO367G0571, SMO144G0147,
SMO347G0320, SMO330G0020, SMO164G0100, SMO364G0539, SMO307G0023, SMO203G0163, SMO111G0006, SMO347G0348, SMO367G1185, SMO351G0570, SMO137G0247, SMO254G0019, SMO134G0019, SMO144G0205, SMO340G0130, SMO147G0283, SMO308G0051, SMO356G0297, SMO340G0007, SMO201G0085, SMO271G0091, SMO367G1195, SMO076G0002, SMO347G0333, SMO089G0008,
SMO356G0622, SMO347G0432, SMO254G0005, SMO013G0030, SMO356G0287, SMO118G0248

Cell cycle organisation > mitosis and meiosis (129):
SMO062G0004, SMO076G0001, SMO105G0008, SMO110G0002, SMO110G0004, SMO110G0011, SMO110G0012, SMO114G0082, SMO115G0028, SMO116G0106, SMO116G0115, SMO116G0148, SMO116G0168, SMO116G0292, SMO116G0385, SMO117G0078, SMO117G0161, SMO117G0361, SMO118G0145, SMO118G0311, SMO118G0355, SMO119G0217, SMO119G0264, SMO119G0467, SMO119G0513,
SMO119G0519, SMO133G0018, SMO134G0006, SMO134G0060, SMO134G0249, SMO137G0236, SMO142G0069, SMO144G0076, SMO144G0130, SMO146G0204, SMO146G0239, SMO147G0253, SMO147G0289, SMO147G0311, SMO147G0315, SMO165G0101, SMO165G0126, SMO169G0190, SMO169G0207, SMO169G0286, SMO172G0099, SMO172G0211, SMO173G0006, SMO173G0041, SMO174G0184,
SMO182G0002, SMO196G0030, SMO196G0201, SMO200G0114, SMO200G0191, SMO201G0213, SMO201G0221, SMO202G0046, SMO203G0018, SMO203G0092, SMO203G0199, SMO203G0244, SMO203G0255, SMO217G0009, SMO228G0140, SMO230G0003, SMO244G0086, SMO252G0014, SMO252G0017, SMO254G0006, SMO266G0020, SMO271G0057, SMO274G0007, SMO286G0019, SMO288G0013,
SMO321G0001, SMO327G0004, SMO327G0008, SMO327G0027, SMO331G0063, SMO331G0064, SMO331G0066, SMO331G0080, SMO331G0087, SMO331G0089, SMO337G0105, SMO340G0102, SMO340G0170, SMO340G0188, SMO340G0235, SMO343G0014, SMO343G0088, SMO347G0170, SMO347G0479, SMO347G0665, SMO351G0024, SMO351G0170, SMO351G0379, SMO351G0392, SMO352G0017,
SMO352G0072, SMO353G0258, SMO354G0006, SMO356G0016, SMO356G0205, SMO356G0219, SMO356G0583, SMO356G0690, SMO356G0717, SMO358G0161, SMO358G0534, SMO361G0064, SMO361G0195, SMO361G0366, SMO361G0528, SMO361G0530, SMO361G0676, SMO364G0179, SMO364G0587, SMO364G0657, SMO367G0158, SMO367G0263, SMO367G0284, SMO367G0335, SMO367G0361,
SMO367G0434, SMO367G0740, SMO367G1049, SMO367G1200

Cell cycle organisation > cytokinesis (52):
SMO358G0670 SMO143G0073 SMO139G0135 SMO358G0024 SMO367G0168 SMO351G0148 SMO361G0484 SMO301G0009 SMO116G0322 SMO175G0013 SMO143G0221 SMO172G0056 SMO367G0325 SMO367G0660 SMO329G0075 SMO347G0621 SMO137G0116 SMO367G1047 SMO361G0271 SMO144G0049 SMO356G0399 SMO137G0194 SMO367G0503 SMO271G0072 SMO230G0112
SMO170G0078 SMO304G0069 SMO141G0288 SMO228G0091 SMO337G0025 SMO347G0085 SMO271G0077 SMO361G0775 SMO116G0207 SMO308G0046 SMO351G0472 SMO234G0034 SMO116G0080 SMO118G0265 SMO347G0059 SMO119G0138 SMO356G0257 SMO174G0116 SMO174G0246 SMO196G0030 SMO118G0294 SMO348G0035 SMO144G0053 SMO196G0054 SMO147G0186
SMO334G0018 SMO134G0266

Cell cycle organisation > organellar DNA replication (23):
SMO115G0196, SMO119G0378, SMO146G0024, SMO173G0029, SMO173G0061, SMO173G0075, SMO173G0086, SMO174G0158, SMO200G0101, SMO200G0115, SMO232G0046, SMO236G0098, SMO271G0041, SMO304G0055, SMO308G0008, SMO340G0102, SMO351G0313, SMO356G0312, SMO356G0432, SMO358G0157, SMO364G0324, SMO364G0389, SMO367G0391

Cell cycle organisation > organelle division (35):
SMO116G0264, SMO118G0404, SMO137G0166, SMO141G0150, SMO142G0037, SMO146G0042, SMO146G0247, SMO147G0132, SMO147G0152, SMO169G0059, SMO196G0287, SMO203G0006, SMO228G0083, SMO239G0146, SMO259G0034, SMO271G0107, SMO271G0112, SMO271G0182, SMO275G0044, SMO276G0054, SMO308G0041, SMO343G0016, SMO347G0131, SMO351G0447, SMO351G0642,
SMO356G0307, SMO356G0701, SMO357G0020, SMO358G0282, SMO361G0364, SMO364G0223, SMO367G0034, SMO367G0120, SMO367G0387, SMO367G0712

Cell cycle organisation > germline development (7):
SMO109G0005, SMO111G0104, SMO116G0487, SMO174G0176, SMO232G0010, SMO347G0277, SMO364G0505

Identifier: 13
Child terms with annotated genes: Cell cycle organisation > cell cycle control (46); Cell cycle organisation > DNA replication (81); Cell cycle organisation > mitosis and meiosis (129); Cell cycle organisation > cytokinesis (52); Cell cycle organisation > organellar DNA replication (23); Cell cycle organisation > organelle division (35); Cell cycle organisation > germline development (7)
